EMBL GEMs Saccharomonospora xinjiangensis XJ 54: Inorganic Ion Transport and Metabolism
Organism: Saccharomonospora xinjiangensis XJ 54
26 reactions and 11 genes.
The model file names no subsystems; reactions are grouped by the subsystem or pathway that their identifiers have in BiGG, VMH, KEGG or MetaCyc, so a group may be only a fragment of its pathway.

reaction | equation | compartment | EC | gene rule | PMID
ASR: Arsenate reductase | Arsenate + 2 Reduced glutathione => Arsenite + Oxidized glutathione + H2O | cytosol | 1.20.4.1 | WP_006236866.1 | -
CLt3_2pp: Chloride transport out via proton antiport (2:1) (periplasm) | H+ [cytosol] + 2 Chloride [periplasm] => 2 Chloride [cytosol] + H+ [periplasm] | several | - | - | -
COBALT2t3pp: Cobalt (Co+2) transport out via proton antiport (periplasm) | Co2+ [cytosol] + H+ [periplasm] => H+ [cytosol] + Co2+ [periplasm] | several | - | WP_040922212.1 | -
CU1Opp: Cuprous Oxidase (Cu+1) | 4 Cu+ + 4 H+ + O2 => 4 Cu2+ + 2 H2O | periplasm | 1.16.3 | WP_006237021.1 | -
ENTERGLCT1: Glycosyl transferase | Enterochelin + UDPglucose => H+ + UDP + Enterobactin monoglycosylated | cytosol | - | WP_006239158.1 | -
ENTERGLCT2: Glycosyl transferase | UDPglucose + Enterobactin monoglycosylated => H+ + UDP + Salmochelin-S4 | cytosol | - | WP_006239158.1 | -
FDMO2: FMNH2-dependent monooxygenase (methanesulfonate) | Reduced FMN + Methanesulfonate + O2 => Formaldehyde + FMN + H+ + H2O + Sulfite | cytosol | 1.14.14.5 | WP_040922104.1 or WP_040922458.1 | -
FDMO4: FMNH2-dependent monooxygenase (butanesulfonate) | Butanesulfonate + Reduced FMN + O2 => Butanal + FMN + H+ + H2O + Sulfite | cytosol | 1.14.14.5 | WP_040922104.1 or WP_040922458.1 | -
FE2abcpp: Iron (II) transport via ABC system (periplasm) | ATP [cytosol] + H2O [cytosol] + Fe2+ [periplasm] => ADP [cytosol] + Fe2+ [cytosol] + H+ [cytosol] + Phosphate [cytosol] | several | - | WP_006237302.1 | -
FEENTERtex: Enterochelin transport (secretion periplasm) | Enterochelin [periplasm] + H+ [periplasm] => H+ [cytosol] + Enterochelin [extracellular space] | several | - | - | -
FEROpp: Ferroxidase | 4 Fe2+ + 4 H+ + O2 => 4 Fe3+ + 2 H2O | periplasm | 1.16.3.1 | WP_006237021.1 | -
MG2uabcpp: Magnesium (Mg+2) ABC transporter (ubtake, periplasm) | ATP [cytosol] + H2O [cytosol] + Magnesium [periplasm] => ADP [cytosol] + H+ [cytosol] + Magnesium [cytosol] + Phosphate [cytosol] | several | 3.6.3.2 | WP_006239149.1 | -
MN2t3pp: Manganese (Mn+2) transport out via proton antiport (periplasm) | Mn2+ [cytosol] + H+ [periplasm] => H+ [cytosol] + Mn2+ [periplasm] | several | - | WP_040922212.1 | -
MOBDabcpp: Molybdate transport via ABC system (periplasm) | ATP [cytosol] + H2O [cytosol] + Molybdate [periplasm] => ADP [cytosol] + H+ [cytosol] + Molybdate [cytosol] + Phosphate [cytosol] | several | 3.6.3.29 | - | -
NAt3_2pp: Sodium proton antiporter (H:NA is 2) (periplasm) | Sodium [cytosol] + 2 H+ [periplasm] => 2 H+ [cytosol] + Sodium [periplasm] | several | - | WP_006237117.1 | -
NH4tpp: Ammonia reversible transport (periplasm) | Ammonium [periplasm] <=> Ammonium [cytosol] | several | - | none (spontaneous) | -
NI2t3pp: Nickle (Ni+2) transport out via proton antiport (periplasm) | Nickel [cytosol] + H+ [periplasm] => H+ [cytosol] + Nickel [periplasm] | several | - | WP_040922212.1 | -
NO3t7pp: Nitrate transport in via nitrite antiport (periplasm) | Nitrite [cytosol] + Nitrate [periplasm] => Nitrate [cytosol] + Nitrite [periplasm] | several | - | - | -
O2tpp: O2 transport via diffusion (periplasm) | O2 [periplasm] <=> O2 [cytosol] | several | - | none (spontaneous) | -
SALCHS4tex: Salmochelin S4 transport secretion periplasm | H+ [periplasm] + Salmochelin-S4 [periplasm] => H+ [cytosol] + Salmochelin-S4 [extracellular space] | several | - | - | -
SO4t2pp: Sulfate transport in via proton symport (periplasm to cytoplasm) | H+ [periplasm] + Sulfate [periplasm] => H+ [cytosol] + Sulfate [cytosol] | several | - | - | -
ZN2t3pp: Zinc (Zn+2) transport out via proton antiport (periplasm) | Zinc [cytosol] + H+ [periplasm] => H+ [cytosol] + Zinc [periplasm] | several | - | WP_040922212.1 | -
CD2t3pp: Cadmium (Cd+2) transport out via proton antiport (periplasm) | Cadmium [cytosol] + H+ [periplasm] => H+ [cytosol] + Cadmium [periplasm] | several | - | WP_040922212.1 | -
CD2tpp: Cadmium (+2) transport in via permease (no H+) | Cadmium [periplasm] => Cadmium [cytosol] | several | - | - | -
Kt2pp: Potassium transport in via proton symport (periplasm) | H+ [periplasm] + Potassium [periplasm] => H+ [cytosol] + Potassium [cytosol] | several | - | WP_006237677.1 or WP_006240164.1 | -
Kt3pp: Potassium transport out via proton antiport (periplasm) | Potassium [cytosol] + H+ [periplasm] => H+ [cytosol] + Potassium [periplasm] | several | - | WP_006237677.1 | -